A KEGG organism pathway
Organism: Svornostia abyssi (Prokaryotes > Bacteria > Actinomycetota > Svornostia)
Derived from the reference map by orthology, which does not show that the pathway is active here.

## Reaction sequence 1
Step 1: Pantothenate => D-4'-Phosphopantothenate. ATP + Pantothenate <=> ADP + D-4'-Phosphopantothenate (R03018, EC 2.7.1.33). Catalysed by type III pantothenate kinase: LRS13_22480.
Step 2: D-4'-Phosphopantothenate => (R)-4'-Phosphopantothenoyl-L-cysteine. CTP + D-4'-Phosphopantothenate + L-Cysteine <=> CMP + Diphosphate + (R)-4'-Phosphopantothenoyl-L-cysteine (R04231, EC 6.3.2.5). Catalysed by phosphopantothenoylcysteine decarboxylase / phosphopantothenate---cysteine ligase: coaBC (LRS13_17605).
Step 3: (R)-4'-Phosphopantothenoyl-L-cysteine => Pantetheine 4'-phosphate. (R)-4'-Phosphopantothenoyl-L-cysteine <=> Pantetheine 4'-phosphate + CO2 (R03269, EC 4.1.1.36). Catalysed by phosphopantothenoylcysteine decarboxylase / phosphopantothenate---cysteine ligase: coaBC.
Step 4: Pantetheine 4'-phosphate <=> Dephospho-CoA. ATP + Pantetheine 4'-phosphate <=> Diphosphate + Dephospho-CoA (R03035, EC 2.7.7.3). Catalysed by pantetheine-phosphate adenylyltransferase: coaD (LRS13_15470).
Step 5: Dephospho-CoA => CoA. ATP + Dephospho-CoA <=> ADP + CoA (R00130, EC 2.7.1.24). Catalysed by dephospho-CoA kinase: coaE (LRS13_19265).

## Reaction sequence 2 (genes listed for only part of it)
Step 1: L-Valine <=> 3-Methyl-2-oxobutanoic acid. L-Valine + 2-Oxoglutarate <=> 3-Methyl-2-oxobutanoic acid + L-Glutamate (R01214, EC 2.6.1.42). Catalysed by branched-chain amino acid aminotransferase: LRS13_03660, LRS13_16565.
Step 2: 3-Methyl-2-oxobutanoic acid => 2-Dehydropantoate. 5,10-Methylenetetrahydrofolate + 3-Methyl-2-oxobutanoic acid + H2O <=> Tetrahydrofolate + 2-Dehydropantoate (R01226, EC 2.1.2.11). Catalysed by 3-methyl-2-oxobutanoate hydroxymethyltransferase: panB (LRS13_19200).
Step 3: 2-Dehydropantoate <=> (R)-Pantoate. Reaction R02472. No gene is listed for this step.
Step 4: New starting compound: L-Aspartate => beta-Alanine. L-Aspartate <=> beta-Alanine + CO2 (R00489, EC 4.1.1.11). Catalysed by aspartate 1-decarboxylase: LRS13_19195.
Step 5: (R)-Pantoate + beta-Alanine => Pantothenate. ATP + (R)-Pantoate + beta-Alanine <=> AMP + Diphosphate + Pantothenate (R02473, EC 6.3.2.1). Catalysed by pantoate--beta-alanine ligase: panC (LRS13_19190).

## Further reactions
* 3-Aminopropanal => beta-Alanine. 3-Aminopropanal + NAD+ + H2O <=> beta-Alanine + NADH + H+ (R00904, EC 1.2.1.3). Catalysed by aldehyde dehydrogenase (NAD+): LRS13_14500.
* Pantetheine 4'-phosphate <=> Dephospho-CoA. Dephospho-CoA + H2O <=> Pantetheine 4'-phosphate + AMP (R03036, EC 3.6.1.9). Catalysed by nucleoside triphosphate diphosphatase: LRS13_10165.
* CoA + Apo-[acyl-carrier protein] => Acyl-carrier protein + Adenosine 3',5'-bisphosphate. CoA + Apo-[acyl-carrier protein] <=> Adenosine 3',5'-bisphosphate + Acyl-carrier protein (R01625, EC 2.7.8.7). Catalysed by holo-[acyl-carrier protein] synthase: LRS13_18875, LRS13_21130.
* Pyruvate => (S)-2-Acetolactate. (S)-2-Acetolactate + CO2 <=> 2 Pyruvate (R00226, EC 2.2.1.6). Catalysed by acetolactate synthase I/II/III large subunit: LRS13_00845, LRS13_02655, ilvB (LRS13_16345), LRS13_25120.
* (S)-2-Acetolactate => (R)-2,3-Dihydroxy-3-methylbutanoate. (R)-2,3-Dihydroxy-3-methylbutanoate + NADP+ <=> (S)-2-Acetolactate + NADPH + H+ (R04439, EC 1.1.1.86). Catalysed by ketol-acid reductoisomerase: ilvC (LRS13_16435).
* (R)-2,3-Dihydroxy-3-methylbutanoate => 3-Methyl-2-oxobutanoic acid. (R)-2,3-Dihydroxy-3-methylbutanoate <=> 3-Methyl-2-oxobutanoic acid + H2O (R04441, EC 4.2.1.9). Catalysed by dihydroxy-acid dehydratase: ilvD (LRS13_10485).
* 5,6-Dihydrouracil => 3-Ureidopropionate. 5,6-Dihydrouracil + H2O <=> 3-Ureidopropionate (R02269, EC 3.5.2.2). Catalysed by dihydropyrimidinase: hydA (LRS13_12465), hydA (LRS13_19385), LRS13_19395.
* 3-Ureidopropionate => beta-Alanine. 3-Ureidopropionate + H2O <=> beta-Alanine + CO2 + Ammonia (R00905, EC 3.5.1.6). Catalysed by beta-ureidopropionase / N-carbamoyl-L-amino-acid hydrolase: LRS13_19410.
* Pantetheine => Pantetheine 4'-phosphate. ATP + Pantetheine <=> ADP + Pantetheine 4'-phosphate (R02971, EC 2.7.1.33). Catalysed by type III pantothenate kinase: LRS13_22480.
* N-((R)-Pantothenoyl)-L-cysteine => (R)-4'-Phosphopantothenoyl-L-cysteine. ATP + N-((R)-Pantothenoyl)-L-cysteine <=> ADP + (R)-4'-Phosphopantothenoyl-L-cysteine (R04391, EC 2.7.1.33). Catalysed by type III pantothenate kinase: LRS13_22480.

Name of this pathway: Pantothenate and CoA biosynthesis - Svornostia abyssi
KEGG pathway pbaj00770
Class: Metabolism > Metabolism of cofactors and vitamins

## Modules complete in this genome
* Coenzyme A biosynthesis, pantothenate => CoA (M00120)
